N(7)-methylguanine-tRNA biosynthesis in Paenirhizobium daejeonense

Class: tRNA modification. Proteins placed by automatic annotation (unreviewed entries).

Member: tRNA (guanine(46)-N(7))-methyltransferase (EC 2.1.1.33). Genes: trmB (G6N76_13925, A0A6M1S1B8)
  guanosine(46) in tRNA + S-adenosyl-L-methionine = N(7)-methylguanosine(46) in tRNA + S-adenosyl-L-homocysteine [RHEA:42708]
